Gut microbiome atlas model msp_0605: Amino sugar and nucleotide sugar metabolism
Organism: unclassified Oscillospiraceae (metagenomic species pangenome msp_0605)
11 reactions.
The model file names no subsystems; reactions are grouped by the subsystem or pathway that their identifiers have in BiGG, VMH, KEGG or MetaCyc, so a group may be only a fragment of its pathway.

1. Hexosaminidase, EC 3.2.1.52
   H2O + Chitobiose => 2 N-Acetyl-D-glucosamine  (cytosol)

2. N-Acetyl-D-glucosamine-6-phosphate amidohydrolase, EC 3.5.1.25
   H2O + N-Acetyl-D-glucosamine 6-phosphate => Acetate + D-Glucosamine phosphate  (cytosol)

3. D-Glucosamine-6-phosphate ketol-isomerase(deaminating), EC 3.5.99.6
   H2O + D-Glucosamine phosphate <=> NH3 + D-fructose-6-phosphate  (cytosol)

4. D-Glucosamine 1-phosphate 1,6-phosphomutase, EC 5.4.2.10, 5.4.2.2
   D-Glucosamine1-phosphate <=> D-Glucosamine phosphate  (cytosol)

5. Acetyl-CoA:D-glucosamine-1-phosphate N-acetyltransferase, EC 2.3.1.157, 2.3.1.4
   Acetyl-CoA + D-Glucosamine1-phosphate => CoA + H+ + N-Acetyl-D-glucosamine1-phosphate  (cytosol)

6. UTP:N-acetyl-alpha-D-glucosamine-1-phosphate uridylyltransferase, EC 2.7.7.23
   UTP + N-Acetyl-D-glucosamine1-phosphate <=> PPi + UDP-N-acetylglucosamine  (cytosol)

7. Phosphoenolpyruvate:UDP-N-acetyl-D-glucosamine, EC 2.5.1.7
   UDP-N-acetylglucosamine + Phosphoenolpyruvate <=> Phosphate + H+ + UDP-N-acetylglucosamine enolpyruvate  (cytosol)

8. UDP-N-acetylmuramate:NADP+ oxidoreductase, EC 1.1.1.158
   NADH + H+ + UDP-N-acetylglucosamine enolpyruvate => NAD + UDP-MurNAc  (cytosol)

9. UDP-N-acetylmuramate:NADP+ oxidoreductase, EC 1.1.1.158
   NADPH + H+ + UDP-N-acetylglucosamine enolpyruvate => NADP + UDP-MurNAc  (cytosol)

10. rxn07474, EC 2.6.1.-
   2-Oxoglutarate + UDP-L-Ara4N => L-Glutamate + UDP-L-Ara4O  (cytosol)

11. Protein-N(pai)-phosphohistidine:sugar N(pai)-phosphotransferase, EC 2.7.1.69
   N-Acetylmuramate + Protein N-pros-phosphohistidine <=> Protein histidine + MurNAc 6-phosphate  (cytosol)